A KEGG organism pathway
Organism: Arthrobacter sunyaminii (Prokaryotes > Bacteria > Actinomycetota > Arthrobacter)
Genes are placed on KEGG's reference pathway by orthology. The organism may not use every step.

[Reaction sequence 1]
(1) L-Aspartate => 4-Phospho-L-aspartate. ATP + L-Aspartate <=> ADP + 4-Phospho-L-aspartate (R00480, EC 2.7.2.4). Catalysed by aspartate kinase: KG104_01115.
(2) 4-Phospho-L-aspartate => L-Aspartate 4-semialdehyde. L-Aspartate 4-semialdehyde + Orthophosphate + NADP+ <=> 4-Phospho-L-aspartate + NADPH + H+ (R02291, EC 1.2.1.11). Catalysed by aspartate-semialdehyde dehydrogenase: asd (KG104_14610).
(3) L-Aspartate 4-semialdehyde => (2S,4S)-4-Hydroxy-2,3,4,5-tetrahydrodipicolinate. L-Aspartate 4-semialdehyde + Pyruvate <=> (2S,4S)-4-Hydroxy-2,3,4,5-tetrahydrodipicolinate + H2O (R10147, EC 4.3.3.7). Catalysed by 4-hydroxy-tetrahydrodipicolinate synthase: KG104_03070, dapA (KG104_06180), KG104_16920, KG104_17605.
(4) (2S,4S)-4-Hydroxy-2,3,4,5-tetrahydrodipicolinate => 2,3,4,5-Tetrahydrodipicolinate. 2,3,4,5-Tetrahydrodipicolinate + NAD+ + H2O <=> (2S,4S)-4-Hydroxy-2,3,4,5-tetrahydrodipicolinate + NADH + H+ (R04198, EC 1.17.1.8). Catalysed by 4-hydroxy-tetrahydrodipicolinate reductase: dapB (KG104_06165). Alternatively: 2,3,4,5-Tetrahydrodipicolinate + NADP+ + H2O <=> (2S,4S)-4-Hydroxy-2,3,4,5-tetrahydrodipicolinate + NADPH + H+ (R04199, EC 1.17.1.8). Catalysed by 4-hydroxy-tetrahydrodipicolinate reductase: dapB.
(5) 2,3,4,5-Tetrahydrodipicolinate => N-Succinyl-2-L-amino-6-oxoheptanedioate. Succinyl-CoA + 2,3,4,5-Tetrahydrodipicolinate + H2O <=> CoA + N-Succinyl-2-L-amino-6-oxoheptanedioate (R04365, EC 2.3.1.117). Catalysed by 2,3,4,5-tetrahydropyridine-2,6-dicarboxylate N-succinyltransferase: dapD (KG104_13770).
(6) N-Succinyl-2-L-amino-6-oxoheptanedioate <=> N-Succinyl-LL-2,6-diaminoheptanedioate. N-Succinyl-LL-2,6-diaminoheptanedioate + 2-Oxoglutarate <=> N-Succinyl-2-L-amino-6-oxoheptanedioate + L-Glutamate (R04475, EC 2.6.1.17). Catalysed by acetylornithine/N-succinyldiaminopimelate aminotransferase: KG104_06430; N-succinyldiaminopimelate aminotransferase: KG104_12130.
(7) N-Succinyl-LL-2,6-diaminoheptanedioate => LL-2,6-Diaminoheptanedioate. N-Succinyl-LL-2,6-diaminoheptanedioate + H2O <=> Succinate + LL-2,6-Diaminoheptanedioate (R02734, EC 3.5.1.18). Catalysed by succinyl-diaminopimelate desuccinylase: dapE (KG104_13765).
(8) LL-2,6-Diaminoheptanedioate <=> meso-2,6-Diaminoheptanedioate (R02735, EC 5.1.1.7). Catalysed by diaminopimelate epimerase: dapF (KG104_06250).
(9) meso-2,6-Diaminoheptanedioate => L-Lysine. meso-2,6-Diaminoheptanedioate <=> L-Lysine + CO2 (R00451, EC 4.1.1.20). Catalysed by diaminopimelate decarboxylase: lysA (KG104_12880).

[Further reactions]
* 2-Oxoadipate <=> L-2-Aminoadipate. L-2-Aminoadipate + 2-Oxoglutarate <=> 2-Oxoadipate + L-Glutamate (R01939, EC 2.6.1.39). Catalysed by 2-aminoadipate transaminase: KG104_17315.
* meso-2,6-Diaminoheptanedioate => UDP-N-acetylmuramoyl-L-alanyl-gamma-D-glutamyl-meso-2,6-diaminopimelate. ATP + UDP-N-acetylmuramoyl-L-alanyl-D-glutamate + meso-2,6-Diaminoheptanedioate <=> ADP + Orthophosphate + UDP-N-acetylmuramoyl-L-alanyl-gamma-D-glutamyl-meso-2,6-diaminopimelate (R02788, EC 6.3.2.13). Catalysed by UDP-N-acetylmuramoyl-L-alanyl-D-glutamate--2,6-diaminopimelate ligase: KG104_06815.
* UDP-N-acetylmuramoyl-L-alanyl-gamma-D-glutamyl-meso-2,6-diaminopimelate => UDP-N-acetylmuramoyl-L-alanyl-D-glutamyl-6-carboxy-L-lysyl-D-alanyl-D-alanine. ATP + UDP-N-acetylmuramoyl-L-alanyl-gamma-D-glutamyl-meso-2,6-diaminopimelate + D-Alanyl-D-alanine <=> ADP + Orthophosphate + UDP-N-acetylmuramoyl-L-alanyl-D-glutamyl-6-carboxy-L-lysyl-D-alanyl-D-alanine (R04617, EC 6.3.2.10). Catalysed by UDP-N-acetylmuramoyl-tripeptide--D-alanyl-D-alanine ligase: KG104_06820.
* L-Homoserine <=> L-Aspartate 4-semialdehyde. L-Homoserine + NAD+ <=> L-Aspartate 4-semialdehyde + NADH + H+ (R01773, EC 1.1.1.3). Catalysed by homoserine dehydrogenase: KG104_12875.
* L-Homoserine <=> L-Aspartate 4-semialdehyde. L-Homoserine + NADP+ <=> L-Aspartate 4-semialdehyde + NADPH + H+ (R01775, EC 1.1.1.3). Catalysed by homoserine dehydrogenase: KG104_12875.

[Compounds on the reference map, across all species]
Acetyl-CoA; 2-Oxoglutarate; L-Lysine; L-Aspartate; L-Homoserine; 2-Oxoadipate; L-Aspartate 4-semialdehyde; N6-(L-1,3-Dicarboxypropyl)-L-lysine; LL-2,6-Diaminoheptanedioate; meso-2,6-Diaminoheptanedioate; L-2-Aminoadipate; (R)-2-Hydroxybutane-1,2,4-tricarboxylate; 4-Phospho-L-aspartate; L-2-Amino-6-oxoheptanedioate; 2,3,4,5-Tetrahydrodipicolinate; (Z)-But-1-ene-1,2,4-tricarboxylate; L-2-Aminoadipate 6-semialdehyde; N6-Acetyl-LL-2,6-diaminoheptanedioate; N-Succinyl-LL-2,6-diaminoheptanedioate; N-Succinyl-2-L-amino-6-oxoheptanedioate; UDP-N-acetylmuramoyl-L-alanyl-gamma-D-glutamyl-meso-2,6-diaminopimelate; UDP-N-acetylmuramoyl-L-alanyl-D-glutamyl-6-carboxy-L-lysyl-D-alanyl-D-alanine; alpha-Aminoadipoyl-S-acyl enzyme; N-Acetyl-L-2-amino-6-oxopimelate; L-2-Aminoadipate adenylate; Homoisocitrate; L-Pyrrolysine; LysW-gamma-L-alpha-aminoadipate; LysW-gamma-L-alpha-aminoadipyl 6-phosphate; LysW-gamma-L-alpha-aminoadipate 6-semialdehyde; LysW-gamma-L-lysine; (2S,4S)-4-Hydroxy-2,3,4,5-tetrahydrodipicolinate; (2R,3R)-3-Methylornithine; (2R,3R)-3-Methylornithinyl-N6-lysine; (2R,3R)-3-Methylglutamyl-5-semialdehyde-N6-lysine

This pathway is Lysine biosynthesis - Arthrobacter sunyaminii.
KEGG pathway asun00300
Class: Metabolism > Amino acid metabolism

[Modules complete in this genome]
* Lysine biosynthesis, succinyl-DAP pathway, aspartate => lysine (M00016)

[Related pathways]
* Glycolysis / Gluconeogenesis; Citrate cycle (TCA cycle); Alanine, aspartate and glutamate metabolism; Glycine, serine and threonine metabolism; Lysine degradation; Peptidoglycan biosynthesis; Pyruvate metabolism
